Adenosylcobalamin biosynthesis in Chryseobacterium taklimakanense

Class: Cofactor biosynthesis. Proteins placed by automatic annotation (unreviewed entries).

Sub-pathway: adenosylcobalamin from cob(II)yrinate a,c-diamide
Step 2 of 7: corrinoid adenosyltransferase (EC 2.5.1.17). Genes: yvqK (SAMEA4412677_02273, A0A239XW11)
  2 cob(II)yrinate a,c diamide + reduced [electron-transfer flavoprotein] + 2 ATP = 2 adenosylcob(III)yrinate a,c-diamide + 2 triphosphate + oxidized [electron-transfer flavoprotein] + 3 H(+) [RHEA:11528]
  2 cob(II)alamin + reduced [electron-transfer flavoprotein] + 2 ATP = 2 adenosylcob(III)alamin + 2 triphosphate + oxidized [electron-transfer flavoprotein] + 3 H(+) [RHEA:28671]
